A KEGG organism pathway
Organism: Methylomonas koyamae (Prokaryotes > Bacteria > other Gammaproteobacteria > Methylomonas)
Derived from the reference map by orthology, which does not show that the pathway is active here.

## Reaction sequence 1
(1) UDP => dUDP. dUDP + Thioredoxin disulfide + H2O <=> Thioredoxin + UDP (R02018, EC 1.17.4.1). Catalysed by ribonucleoside-diphosphate reductase alpha chain: MKLM6_0267, MKLM6_1757; ribonucleoside-diphosphate reductase beta chain: MKLM6_0268.
(2) dUDP <=> dUTP. ATP + dUDP <=> ADP + dUTP (R02331, EC 2.7.4.6). Catalysed by nucleoside-diphosphate kinase: MKLM6_1394.
(3) dUTP => dUMP. dUTP + H2O <=> dUMP + Diphosphate (R02100, EC 3.6.1.23). Catalysed by dUTP diphosphatase: MKLM6_0636.
(4) dUMP => dTMP. dUMP + 5,10-Methylenetetrahydrofolate <=> Dihydrofolate + dTMP (R02101, EC 2.1.1.45). Catalysed by thymidylate synthase: MKLM6_4101.
(5) dTMP => dTDP. ATP + dTMP <=> ADP + dTDP (R02094, EC 2.7.4.9). Catalysed by dTMP kinase: MKLM6_1238.
(6) dTDP <=> dTTP. ATP + dTDP <=> ADP + dTTP (R02093, EC 2.7.4.6). Catalysed by nucleoside-diphosphate kinase: MKLM6_1394.

## Reaction sequence 2
(1) UMP <=> UDP. ATP + UMP <=> ADP + UDP (R00158, EC 2.7.4.22). Catalysed by uridylate kinase: MKLM6_2605.
(2) UDP <=> UTP. ATP + UDP <=> ADP + UTP (R00156, EC 2.7.4.6). Catalysed by nucleoside-diphosphate kinase: MKLM6_1394.
(3) UTP => CTP. ATP + UTP + Ammonia <=> ADP + Orthophosphate + CTP (R00571, EC 6.3.4.2). Catalysed by CTP synthase: MKLM6_0886. Alternatively: ATP + UTP + L-Glutamine + H2O <=> ADP + Orthophosphate + CTP + L-Glutamate (R00573, EC 6.3.4.2). Catalysed by CTP synthase: MKLM6_0886.
(4) CTP <=> CDP. ATP + CDP <=> ADP + CTP (R00570, EC 2.7.4.6). Catalysed by nucleoside-diphosphate kinase: MKLM6_1394.

## Reaction sequence 3
(1) ADP => dADP. dADP + Thioredoxin disulfide + H2O <=> Thioredoxin + ADP (R02017, EC 1.17.4.1). Catalysed by ribonucleoside-diphosphate reductase alpha chain: MKLM6_0267, MKLM6_1757; ribonucleoside-diphosphate reductase beta chain: MKLM6_0268.
(2) dADP => dATP. ATP + dADP <=> ADP + dATP (R01137, EC 2.7.4.6). Catalysed by nucleoside-diphosphate kinase: MKLM6_1394.
(3) New starting compound: GDP => dGDP. dGDP + Thioredoxin disulfide + H2O <=> GDP + Thioredoxin (R02019, EC 1.17.4.1). Catalysed by ribonucleoside-diphosphate reductase alpha chain: MKLM6_0267, MKLM6_1757; ribonucleoside-diphosphate reductase beta chain: MKLM6_0268.
(4) dGDP => dGTP. ATP + dGDP <=> ADP + dGTP (R01857, EC 2.7.4.6). Catalysed by nucleoside-diphosphate kinase: MKLM6_1394.
(5) New starting compound: CDP => dCDP. dCDP + Thioredoxin disulfide + H2O <=> Thioredoxin + CDP (R02024, EC 1.17.4.1). Catalysed by ribonucleoside-diphosphate reductase alpha chain: MKLM6_0267, MKLM6_1757; ribonucleoside-diphosphate reductase beta chain: MKLM6_0268.
(6) dCDP <=> dCTP. ATP + dCDP <=> ADP + dCTP (R02326, EC 2.7.4.6). Catalysed by nucleoside-diphosphate kinase: MKLM6_1394.
(7) New starting compound: UDP => dUDP. Reaction R02018 (MKLM6_0267, MKLM6_1757, MKLM6_0268), as in step 1 of reaction sequence 1.
(8) dUDP <=> dUTP. Reaction R02331 (MKLM6_1394), as in step 2 of reaction sequence 1.

## Reaction sequence 4
(1) L-Glutamine => Carbamoyl phosphate. 2 ATP + L-Glutamine + HCO3- + H2O <=> 2 ADP + Orthophosphate + L-Glutamate + Carbamoyl phosphate (R00575, EC 6.3.5.5). Catalysed by carbamoyl-phosphate synthase large subunit: MKLM6_1019; carbamoyl-phosphate synthase small subunit: MKLM6_1018.
(2) Carbamoyl phosphate => N-Carbamoyl-L-aspartate. Carbamoyl phosphate + L-Aspartate <=> Orthophosphate + N-Carbamoyl-L-aspartate (R01397, EC 2.1.3.2). Catalysed by aspartate carbamoyltransferase catalytic subunit: MKLM6_0423.
(3) N-Carbamoyl-L-aspartate <=> (S)-Dihydroorotate. (S)-Dihydroorotate + H2O <=> N-Carbamoyl-L-aspartate (R01993, EC 3.5.2.3). Catalysed by dihydroorotase: MKLM6_0424, MKLM6_1422.
(4) (S)-Dihydroorotate <=> Orotate. (S)-Dihydroorotate + Fumarate <=> Orotate + Succinate (R01867, EC 1.3.98.1). Catalysed by dihydroorotate dehydrogenase (fumarate): MKLM6_3174. Alternatively: (S)-Dihydroorotate + Quinone <=> Orotate + Hydroquinone (R01868, EC 1.3.5.2). Catalysed by dihydroorotate dehydrogenase: MKLM6_0585.
(5) Orotate + 5-Phospho-alpha-D-ribose 1-diphosphate <=> Orotidine 5'-phosphate. Orotidine 5'-phosphate + Diphosphate <=> Orotate + 5-Phospho-alpha-D-ribose 1-diphosphate (R01870, EC 2.4.2.10). Catalysed by orotate phosphoribosyltransferase: MKLM6_4082.
(6) Orotidine 5'-phosphate => UMP. Orotidine 5'-phosphate <=> UMP + CO2 (R00965, EC 4.1.1.23). Catalysed by orotidine-5'-phosphate decarboxylase: MKLM6_0224.

## Further reactions
  Uracil => UMP. UMP + Diphosphate <=> Uracil + 5-Phospho-alpha-D-ribose 1-diphosphate (R00966, EC 2.4.2.9). Catalysed by pyrimidine operon attenuation protein / uracil phosphoribosyltransferase: MKLM6_0422.
  UMP => Uridine. UMP + H2O <=> Uridine + Orthophosphate (R00963, EC 3.1.3.5). Catalysed by 5'-nucleotidase: MKLM6_3445, MKLM6_3468; 5'/3'-nucleotidase: MKLM6_3569.
  Uridine <=> Uracil. Uridine + Orthophosphate <=> Uracil + alpha-D-Ribose 1-phosphate (R01876, EC 2.4.2.2). Catalysed by purine/pyrimidine-nucleoside phosphorylase: MKLM6_2346.
  dUMP => dUDP. ATP + dUMP <=> ADP + dUDP (R02098, EC 2.7.4.9). Catalysed by dTMP kinase: MKLM6_1238.
  dUMP => Deoxyuridine. dUMP + H2O <=> Deoxyuridine + Orthophosphate (R02102, EC 3.1.3.5). Catalysed by 5'-nucleotidase: MKLM6_3445, MKLM6_3468; 5'/3'-nucleotidase: MKLM6_3569.
  dTMP => Thymidine. dTMP + H2O <=> Thymidine + Orthophosphate (R01569, EC 3.1.3.5). Catalysed by 5'-nucleotidase: MKLM6_3445, MKLM6_3468; 5'/3'-nucleotidase: MKLM6_3569.
  Thymidine <=> Thymine + 2-Deoxy-D-ribose 1-phosphate. Thymidine + Orthophosphate <=> Thymine + 2-Deoxy-D-ribose 1-phosphate (R01570, EC 2.4.2.2). Catalysed by purine/pyrimidine-nucleoside phosphorylase: MKLM6_2346.
  dTTP => dTMP. dTTP + H2O <=> dTMP + Diphosphate (R11323, EC 3.6.1.9, 3.6.1.-). Catalysed by nucleoside triphosphate diphosphatase: MKLM6_3802; nucleoside triphosphate pyrophosphatase: MKLM6_0451.
  UTP => UMP. UTP + H2O <=> UMP + Diphosphate (R00662, EC 3.6.1.9, 3.6.1.-). Catalysed by nucleoside triphosphate diphosphatase: MKLM6_3802; nucleoside triphosphate pyrophosphatase: MKLM6_0451; UTP pyrophosphatase: MKLM6_1499.
  CTP => CMP. CTP + H2O <=> CMP + Diphosphate (R00515, EC 3.6.1.9, 3.6.1.-). Catalysed by nucleoside triphosphate diphosphatase: MKLM6_3802; nucleoside triphosphate pyrophosphatase: MKLM6_0451.
  Cytosine => Uracil. Cytosine + H2O <=> Uracil + Ammonia (R00974, EC 3.5.4.1). Catalysed by cytosine/creatinine deaminase: MKLM6_0135.
  Cytosine <=> Cytidine. Cytidine + Orthophosphate <=> Cytosine + alpha-D-Ribose 1-phosphate (R02296, EC 2.4.2.2). Catalysed by purine/pyrimidine-nucleoside phosphorylase: MKLM6_2346.
  CMP => Cytidine. CMP + H2O <=> Cytidine + Orthophosphate (R00511, EC 3.1.3.5). Catalysed by 5'-nucleotidase: MKLM6_3445, MKLM6_3468; 5'/3'-nucleotidase: MKLM6_3569.
  CMP <=> CDP. ATP + CMP <=> ADP + CDP (R00512, EC 2.7.4.25). Catalysed by CMP/dCMP kinase: MKLM6_2134.
  dCMP => Deoxycytidine. dCMP + H2O <=> Deoxycytidine + Orthophosphate (R01664, EC 3.1.3.5). Catalysed by 5'-nucleotidase: MKLM6_3445, MKLM6_3468; 5'/3'-nucleotidase: MKLM6_3569.
  dCMP <=> dCDP. ATP + dCMP <=> ADP + dCDP (R01665, EC 2.7.4.25). Catalysed by CMP/dCMP kinase: MKLM6_2134.
  2'-Deoxy-5-hydroxymethylcytidine-5'-diphosphate => 2'-Deoxy-5-hydroxymethylcytidine-5'-triphosphate. 2'-Deoxy-5-hydroxymethylcytidine-5'-diphosphate + ATP <=> 2'-Deoxy-5-hydroxymethylcytidine-5'-triphosphate + ADP (R00139, EC 2.7.4.6). Catalysed by nucleoside-diphosphate kinase: MKLM6_1394.
  dCTP => dUTP. dCTP + H2O <=> dUTP + Ammonia (R02325, EC 3.5.4.13). Catalysed by dCTP deaminase: MKLM6_3711.
  5-Methylcytosine => Thymine. 5-Methylcytosine + H2O <=> Thymine + Ammonia (R01411, EC 3.5.4.1). Catalysed by cytosine/creatinine deaminase: MKLM6_0135.
  3'-UMP => Uridine. 3'-UMP + H2O <=> Uridine + Orthophosphate (R01877, EC 3.1.3.6). Catalysed by 5'/3'-nucleotidase: MKLM6_3569.
  3'-CMP => Cytidine. 3'-CMP + H2O <=> Cytidine + Orthophosphate (R02370, EC 3.1.3.6). Catalysed by 5'/3'-nucleotidase: MKLM6_3569.

This pathway is Pyrimidine metabolism - Methylomonas koyamae.
KEGG pathway mko00240
Class: Metabolism > Nucleotide metabolism

## Modules complete in this genome
  Pyrimidine ribonucleotide biosynthesis, UMP => UDP/UTP,CDP/CTP (M00052)
  Deoxyribonucleotide biosynthesis, ADP/GDP/CDP/UDP => dATP/dGTP/dCTP/dUTP (M00053)
  Pyrimidine deoxyribonucleotide biosynthesis, UDP => dTTP (M00938)
